Riboflavin metabolism - Limimaricola variabilis
KEGG pathway lvr00740
Organism: Limimaricola variabilis (Prokaryotes > Bacteria > Alphaproteobacteria > Limimaricola)
Projected from a reference pathway through KEGG orthologs, so not all of it need apply to this organism.
Class: Metabolism > Metabolism of cofactors and vitamins

Riboflavin biosynthesis, plants and bacteria, GTP => riboflavin/FMN/FAD (module M00125, partly present):
1) GTP => 2,5-Diamino-6-(5-phospho-D-ribosylamino)pyrimidin-4(3H)-one. GTP + 4 H2O <=> Formate + 2,5-Diamino-6-(5-phospho-D-ribosylamino)pyrimidin-4(3H)-one + 2 Orthophosphate (R00425, EC 3.5.4.25). Catalysed by GTP cyclohydrolase II: ribA (T8T21_12115); 3,4-dihydroxy 2-butanone 4-phosphate synthase / GTP cyclohydrolase II: ribB (T8T21_08770).
2) 2,5-Diamino-6-(5-phospho-D-ribosylamino)pyrimidin-4(3H)-one => 5-Amino-6-(5'-phosphoribosylamino)uracil. 2,5-Diamino-6-(5-phospho-D-ribosylamino)pyrimidin-4(3H)-one + H2O <=> 5-Amino-6-(5'-phosphoribosylamino)uracil + Ammonia (R03459, EC 3.5.4.26). Catalysed by diaminohydroxyphosphoribosylaminopyrimidine deaminase / 5-amino-6-(5-phosphoribosylamino)uracil reductase: ribD (T8T21_08100).
3) 5-Amino-6-(5'-phosphoribosylamino)uracil => 5-Amino-6-(5'-phospho-D-ribitylamino)uracil. 5-Amino-6-(5'-phospho-D-ribitylamino)uracil + NADP+ <=> 5-Amino-6-(5'-phosphoribosylamino)uracil + NADPH + H+ (R03458, EC 1.1.1.193). Catalysed by diaminohydroxyphosphoribosylaminopyrimidine deaminase / 5-amino-6-(5-phosphoribosylamino)uracil reductase: ribD.
4) 5-Amino-6-(5'-phospho-D-ribitylamino)uracil => 5-Amino-6-(1-D-ribitylamino)uracil. Reaction R07280. No gene is listed for this step.
5) New starting compound: D-Ribulose 5-phosphate => L-3,4-Dihydroxybutan-2-one 4-phosphate. D-Ribulose 5-phosphate <=> L-3,4-Dihydroxybutan-2-one 4-phosphate + Formate (R07281, EC 4.1.99.12). Catalysed by 3,4-dihydroxy 2-butanone 4-phosphate synthase / GTP cyclohydrolase II: ribB.
6) 5-Amino-6-(1-D-ribitylamino)uracil + L-3,4-Dihydroxybutan-2-one 4-phosphate => 6,7-Dimethyl-8-(D-ribityl)lumazine. 5-Amino-6-(1-D-ribitylamino)uracil + L-3,4-Dihydroxybutan-2-one 4-phosphate <=> 6,7-Dimethyl-8-(D-ribityl)lumazine + 2 H2O + Orthophosphate (R04457, EC 2.5.1.78). Catalysed by 6,7-dimethyl-8-ribityllumazine synthase: T8T21_08765.
7) 6,7-Dimethyl-8-(D-ribityl)lumazine => Riboflavin. 2 6,7-Dimethyl-8-(D-ribityl)lumazine <=> Riboflavin + 5-Amino-6-(1-D-ribitylamino)uracil (R00066, EC 2.5.1.9). Catalysed by riboflavin synthase: T8T21_08075.
8) Riboflavin => FMN. ATP + Riboflavin <=> ADP + FMN (R00549, EC 2.7.1.26). Catalysed by riboflavin kinase / FMN adenylyltransferase: T8T21_13790.
9) FMN => FAD. ATP + FMN <=> Diphosphate + FAD (R00161, EC 2.7.7.2). Catalysed by riboflavin kinase / FMN adenylyltransferase: T8T21_13790.

Further reactions:
* Reduced FMN => Dimethylbenzimidazole. Reduced FMN + Oxygen <=> Dimethylbenzimidazole + D-Erythrose 4-phosphate + H2O (R09083, EC 1.13.11.79). Catalysed by 5,6-dimethylbenzimidazole synthase: bluB (T8T21_09800).
